Clusters of the STRING functional association network
Organism: Gossypium raimondii
Each line gives the genes, then the name.

A0A0D2MSD2, A0A0D2MSD7, A0A0D2MV93, A0A0D2MXT7, A0A0D2N437, A0A0D2N832, A0A0D2NJZ1, A0A0D2NLI9, A0A0D2NUE8, A0A0D2P5G3, A0A0D2P746, A0A0D2PDJ6, A0A0D2QDU9, A0A0D2QH12, A0A0D2QIV9, A0A0D2QQC8, A0A0D2QXQ8, A0A0D2R173, A0A0D2RA16, A0A0D2RIM8, A0A0D2RP54, A0A0D2RS12, A0A0D2SCM1, A0A0D2SUG0, A0A0D2T4I9, A0A0D2T4P6, A0A0D2T6U2, A0A0D2TEK3, A0A0D2TEM2, A0A0D2TML3, A0A0D2U7D4, A0A0D2UAE0, A0A0D2UEZ8, A0A0D2UPM0, A0A0D2UR70, A0A0D2URD1, A0A0D2V124, A0A0D2V715, A0A0D2VAI9, A0A0D2VAZ0, A0A0D2VUE2, A0A0D2W436, B456_N010400 -> Mixed, incl. F-box associated interaction domain, and Domain unknown function DUF295
A0A0D2MSD2, A0A0D2MSD7, A0A0D2N437, A0A0D2N832, A0A0D2NJZ1, A0A0D2NLI9, A0A0D2P5G3, A0A0D2P746, A0A0D2PDJ6, A0A0D2QDU9, A0A0D2QH12, A0A0D2QIV9, A0A0D2QXQ8, A0A0D2R173, A0A0D2RP54, A0A0D2RS12, A0A0D2SCM1, A0A0D2SUG0, A0A0D2T4I9, A0A0D2T4P6, A0A0D2T6U2, A0A0D2TEM2, A0A0D2TML3, A0A0D2U7D4, A0A0D2UAE0, A0A0D2UPM0, A0A0D2UR70, A0A0D2URD1, A0A0D2V124, A0A0D2V715, A0A0D2VAI9, A0A0D2VAZ0, A0A0D2VUE2, A0A0D2W436, B456_N010400 -> Mixed, incl. F-box associated interaction domain, and Protein of unknown function DUF688
A0A0D2MSD2, A0A0D2MSD7, A0A0D2NJZ1, A0A0D2NLI9, A0A0D2P5G3, A0A0D2QDU9, A0A0D2QH12, A0A0D2QIV9, A0A0D2QXQ8, A0A0D2R173, A0A0D2RP54, A0A0D2RS12, A0A0D2SCM1, A0A0D2SUG0, A0A0D2T6U2, A0A0D2TEM2, A0A0D2TML3, A0A0D2UPM0, A0A0D2URD1, A0A0D2V124, A0A0D2V715, A0A0D2VAI9, A0A0D2VAZ0, A0A0D2VUE2, B456_N010400 -> Mixed, incl. F-box associated interaction domain, and RING-H2 finger protein ATL20-22-like
A0A0D2MSD7, A0A0D2NLI9, A0A0D2QDU9, A0A0D2QH12, A0A0D2QIV9, A0A0D2QXQ8, A0A0D2R173, A0A0D2RP54, A0A0D2RS12, A0A0D2SCM1, A0A0D2TEM2, A0A0D2TML3, A0A0D2URD1, A0A0D2V124, A0A0D2V715, A0A0D2VAI9, A0A0D2VAZ0, A0A0D2VUE2 -> Mostly uncharacterized, incl. F-box associated domain, type 1, and Negative regulation of DNA-templated transcription, initiation
A0A0D2MSD7, A0A0D2NLI9, A0A0D2QDU9, A0A0D2QH12, A0A0D2RP54, A0A0D2RS12, A0A0D2SCM1, A0A0D2TEM2, A0A0D2TML3, A0A0D2URD1, A0A0D2V715, A0A0D2VAZ0, A0A0D2VUE2 -> Mixed, incl. F-box associated domain, type 1, and Protein of unknown function (DUF677)
A0A0D2QDU9, A0A0D2QH12, A0A0D2RP54, A0A0D2RS12, A0A0D2URD1, A0A0D2V715 -> Mixed, incl. F-box associated domain, type 1, and RING-H2 finger protein ATL20-22-like
A0A0D2QIV9, A0A0D2QXQ8, A0A0D2R173, A0A0D2V124, A0A0D2VAI9 -> Mixed, incl. Negative regulation of DNA-templated transcription, initiation, and Regulation of cellular defense response
A0A0D2MSD2, A0A0D2NJZ1, A0A0D2P5G3, A0A0D2SUG0, A0A0D2T6U2, A0A0D2UPM0, B456_N010400 -> Mixed, incl. Leucine Rich Repeat, and F-box associated
A0A0D2N437, A0A0D2N832, A0A0D2P746, A0A0D2PDJ6, A0A0D2T4I9, A0A0D2T4P6, A0A0D2U7D4, A0A0D2UAE0, A0A0D2UR70, A0A0D2W436 -> Mixed, incl. Protein of unknown function DUF688, and Regulation of body fluid levels
A0A0D2P746, A0A0D2PDJ6, A0A0D2T4P6, A0A0D2U7D4, A0A0D2UR70 -> Mixed, incl. Protein LAZY1, and Protein of unknown function DUF688
A0A0D2LRZ5, A0A0D2NS76, A0A0D2R6H3, A0A0D2RK49, A0A0D2SLZ2, A0A0D2SPB1, A0A0D2TRF7, A0A0D2TYQ6, A0A0D2V6U8, A0A0D2V791 -> Aminopeptidase P, and FAD dependent oxidoreductase
A0A0D2LRZ5, A0A0D2SLZ2, A0A0D2TYQ6, A0A0D2V6U8, A0A0D2V791 -> Aminopeptidase P, and Aminopeptidase P, N-terminal
A0A0D2MV93, A0A0D2NUE8, A0A0D2RIM8, A0A0D2TEK3, A0A0D2UEZ8 -> Mixed, incl. UBA-like domain DUF1421, and Negative regulation of protein catabolic process
A0A0D2LV01, A0A0D2NQL5, A0A0D2NZ23, A0A0D2PN89, A0A0D2PUN7, A0A0D2R7C2, A0A0D2RDQ4, A0A0D2RDR0, A0A0D2RQ77, A0A0D2RS05, A0A0D2RSA8, A0A0D2RT73, A0A0D2S190, A0A0D2S3S1, A0A0D2S981, A0A0D2SWE7, A0A0D2T4E3, A0A0D2TZB4 -> Mixed, incl. Domain in FBox and BRCT domain containing plant proteins, and Protein of unknown function (DUF295)
A0A0D2LV01, A0A0D2NQL5, A0A0D2PN89, A0A0D2PUN7, A0A0D2R7C2, A0A0D2RDQ4, A0A0D2RDR0, A0A0D2RQ77, A0A0D2S190, A0A0D2S3S1, A0A0D2SWE7, A0A0D2T4E3 -> Mixed, incl. Domain in FBox and BRCT domain containing plant proteins, and Shugoshin, plant
A0A0D2NQL5, A0A0D2PN89, A0A0D2R7C2, A0A0D2S190, A0A0D2SWE7, A0A0D2T4E3 -> Mixed, incl. Shugoshin, plant, and Protein OCTOPUS-like
A0A0D2LXZ9, A0A0D2N1B5, A0A0D2NNT4, A0A0D2NY39, A0A0D2PZV6, A0A0D2QB81, A0A0D2QBM2, A0A0D2QJF9, A0A0D2QKQ5, A0A0D2QXR0, A0A0D2R1B6, A0A0D2RS17, A0A0D2RX10, A0A0D2SH54, A0A0D2SJU6, A0A0D2SZK5, A0A0D2TE92, A0A0D2THS5, A0A0D2U425, A0A0D2UQS9, A0A0D2V6Q8, A0A0D2V8F2, A0A0D2VAA3, A0A0D2VCE6, A0A0D2W4C3, B456_N003500 -> Mostly uncharacterized, incl. F-box associated, and RING-H2 finger protein ATL20-22-like
A0A0D2N1B5, A0A0D2PZV6, A0A0D2QB81, A0A0D2QBM2, A0A0D2QXR0, A0A0D2R1B6, A0A0D2RS17, A0A0D2SJU6, A0A0D2U425, A0A0D2UQS9, A0A0D2V8F2, A0A0D2VCE6, B456_N003500 -> Mixed, incl. F-box associated, and Protein of unknown function (DUF1191)
A0A0D2N1B5, A0A0D2PZV6, A0A0D2QB81, A0A0D2QXR0, A0A0D2R1B6, A0A0D2VCE6, B456_N003500 -> Mixed, incl. Protein of unknown function (DUF1191), and Protein PHYTOCHROME KINASE SUBSTRATE
A0A0D2LXZ9, A0A0D2NNT4, A0A0D2QJF9, A0A0D2QKQ5, A0A0D2RX10, A0A0D2SH54, A0A0D2SZK5, A0A0D2TE92, A0A0D2THS5, A0A0D2V6Q8, A0A0D2VAA3, A0A0D2W4C3 -> Mostly uncharacterized, incl. FIST, C-domain, and Protein N-terminus binding
A0A0D2LXZ9, A0A0D2NNT4, A0A0D2QKQ5, A0A0D2SH54, A0A0D2THS5, A0A0D2W4C3 -> Mixed, incl. Protein N-terminus binding, and Protein of unknown function DUF1635
A0A0D2NS76, A0A0D2R6H3, A0A0D2RK49, A0A0D2SPB1, A0A0D2TRF7 -> Aminopeptidase P, and MTOX family
A0A0D2MJZ6, A0A0D2MZH8, A0A0D2N2U9, A0A0D2NAD1, A0A0D2NTJ1, A0A0D2Q8P7, A0A0D2QH58, A0A0D2R0T8, A0A0D2R1R5, A0A0D2R7D5, A0A0D2RI30, A0A0D2S7A3, A0A0D2SM60, A0A0D2SUE0, A0A0D2TQM9, A0A0D2U4I8, A0A0D2UWK6, A0A0D2UWW0, A0A0D2UXP3, A0A0D2UYP2, A0A0D2VGU6, A0A0D2VLW6 -> Mostly uncharacterized, incl. ARID/BRIGHT DNA binding domain, and Stress-induced protein Di19, C-terminal
A0A0D2MJZ6, A0A0D2N2U9, A0A0D2NAD1, A0A0D2NTJ1, A0A0D2R7D5, A0A0D2RI30, A0A0D2S7A3, A0A0D2SM60, A0A0D2SUE0, A0A0D2UWK6, A0A0D2UWW0, A0A0D2UXP3, A0A0D2VGU6 -> Mostly uncharacterized, incl. ELM2 domain, and Protein LAZY1
A0A0D2N2U9, A0A0D2NAD1, A0A0D2R7D5, A0A0D2S7A3, A0A0D2SUE0, A0A0D2UWK6, A0A0D2VGU6 -> Mixed, incl. ELM2 domain, and Protein of unknown function (DUF1191)
A0A0D2MJZ6, A0A0D2NTJ1, A0A0D2RI30, A0A0D2SM60, A0A0D2UWW0, A0A0D2UXP3 -> Mixed, incl. Protein LAZY1, and Zinc finger protein GIS3/ZFP5/ZFP6
A0A0D2Q8P7, A0A0D2QH58, A0A0D2R0T8, A0A0D2TQM9, A0A0D2UYP2 -> Mixed, incl. Regulation of cellular defense response, and Protein of unknown function DUF1639
A0A0D2M9H2, A0A0D2MK57, A0A0D2N2H5, A0A0D2NJB9, A0A0D2NLT4, A0A0D2NYY8, A0A0D2PFK2, A0A0D2QHN0, A0A0D2QKM4, A0A0D2QSQ9, A0A0D2QUF2, A0A0D2RBG0, A0A0D2RBJ9, A0A0D2RG42, A0A0D2RPL9, A0A0D2SF47, A0A0D2SF63, A0A0D2SLT4, A0A0D2T340, A0A0D2T3H2, A0A0D2T7C4, A0A0D2TFH5, A0A0D2TG20, A0A0D2TKG5, A0A0D2TQ10, A0A0D2U2B8, A0A0D2U8H2, A0A0D2U8T3, A0A0D2UX59, A0A0D2V682, A0A0D2VL25, A0A0D2VM38 -> Mostly uncharacterized, incl. WUSCHEL-related homeobox 4, and Protein BIG GRAIN 1-like
A0A0D2MK57, A0A0D2NYY8, A0A0D2QKM4, A0A0D2QSQ9, A0A0D2RBG0, A0A0D2RBJ9, A0A0D2SLT4, A0A0D2T3H2, A0A0D2TFH5, A0A0D2TG20, A0A0D2U8H2, A0A0D2U8T3, A0A0D2UX59, A0A0D2V682, A0A0D2VL25, A0A0D2VM38 -> Mostly uncharacterized, incl. WUSCHEL-related homeobox 4, and Protein BRANCHLESS TRICHOME-like
A0A0D2QSQ9, A0A0D2RBG0, A0A0D2RBJ9, A0A0D2SLT4, A0A0D2U8H2, A0A0D2UX59 -> Mixed, incl. Histidine metabolic process, and Zein-binding
A0A0D2NYY8, A0A0D2T3H2, A0A0D2TFH5, A0A0D2U8T3, A0A0D2VL25 -> Mixed, incl. Wall-associated receptor kinase C-terminal, and AUX/IAA protein
A0A0D2NJB9, A0A0D2NLT4, A0A0D2PFK2, A0A0D2QHN0, A0A0D2QUF2, A0A0D2RG42, A0A0D2RPL9, A0A0D2SF47, A0A0D2SF63, A0A0D2T340, A0A0D2TQ10, A0A0D2U2B8 -> Mixed, incl. Protein BIG GRAIN 1-like, and Pla a 1-like
A0A0D2NLT4, A0A0D2PFK2, A0A0D2QHN0, A0A0D2SF63, A0A0D2T340, A0A0D2U2B8 -> Mixed, incl. Protein JASON, and Leucine Rich Repeat
A0A0D2LQB6, A0A0D2NSL0, A0A0D2NSU9, A0A0D2PR48, A0A0D2PRE5, A0A0D2PY74, A0A0D2Q4W0, A0A0D2Q5R4, A0A0D2Q6A3, A0A0D2QZ87, A0A0D2R1N5, A0A0D2S801, A0A0D2SML8, A0A0D2T5M5, A0A0D2TH94, A0A0D2TWF9, A0A0D2UBC4, A0A0D2UIU2, A0A0D2USC5, A0A0D2USS1, A0A0D2VXI0, A0A0D2W494 -> Mixed, incl. Translation elongation factor EF1A, eukaryotic/archaeal, and Protein-lysine N-methyltransferase Efm5/EEF1AKMT1
A0A0D2MC48, A0A0D2MYH8, A0A0D2N471, A0A0D2P7L9, A0A0D2PE87, A0A0D2PI72, A0A0D2PQP7, A0A0D2PS33, A0A0D2PZ77, A0A0D2Q7Z3, A0A0D2Q8T7, A0A0D2QC13, A0A0D2QI19, A0A0D2QP60, A0A0D2QX74, A0A0D2R0W5, A0A0D2RFV0, A0A0D2RGK4, A0A0D2RI45, A0A0D2RII5, A0A0D2RSY5, A0A0D2RXD9, A0A0D2S8B9, A0A0D2ST78, A0A0D2SWL4, A0A0D2SY49, A0A0D2T3R2, A0A0D2T838, A0A0D2TI61, A0A0D2TP85, A0A0D2TT12, A0A0D2TUN4, A0A0D2U0T9, A0A0D2U4Z3, A0A0D2URH9, A0A0D2UV06, A0A0D2UW46, A0A0D2V3Y1 -> Mostly uncharacterized, incl. QLQ is named after the conserved Gln, Leu, Gln motif. QLQ is found at the N-terminus of SWI2/SNF2 protein, which has been shown to be involved in protein-protein interactions. QLQ has been postulated to be involved in mediating protein interactions ..., and VQ motif-containing protein 15/22
A0A0D2MC48, A0A0D2MYH8, A0A0D2N471, A0A0D2P7L9, A0A0D2PE87, A0A0D2PI72, A0A0D2PQP7, A0A0D2PS33, A0A0D2Q7Z3, A0A0D2Q8T7, A0A0D2QC13, A0A0D2QI19, A0A0D2QP60, A0A0D2R0W5, A0A0D2RGK4, A0A0D2RI45, A0A0D2RII5, A0A0D2RXD9, A0A0D2S8B9, A0A0D2ST78, A0A0D2SWL4, A0A0D2SY49, A0A0D2T3R2, A0A0D2T838, A0A0D2TP85, A0A0D2TT12, A0A0D2TUN4, A0A0D2U0T9, A0A0D2U4Z3, A0A0D2URH9, A0A0D2UV06, A0A0D2V3Y1 -> Mixed, incl. QLQ is named after the conserved Gln, Leu, Gln motif. QLQ is found at the N-terminus of SWI2/SNF2 protein, which has been shown to be involved in protein-protein interactions. QLQ has been postulated to be involved in mediating protein interactions ..., and VQ motif-containing protein 15/22
A0A0D2MC48, A0A0D2P7L9, A0A0D2PE87, A0A0D2PI72, A0A0D2PQP7, A0A0D2Q7Z3, A0A0D2QC13, A0A0D2QI19, A0A0D2QP60, A0A0D2R0W5, A0A0D2RGK4, A0A0D2RI45, A0A0D2RII5, A0A0D2RXD9, A0A0D2S8B9, A0A0D2ST78, A0A0D2SWL4, A0A0D2T3R2, A0A0D2T838, A0A0D2TP85, A0A0D2U0T9, A0A0D2U4Z3, A0A0D2URH9, A0A0D2UV06, A0A0D2V3Y1 -> Mixed, incl. QLQ is named after the conserved Gln, Leu, Gln motif. QLQ is found at the N-terminus of SWI2/SNF2 protein, which has been shown to be involved in protein-protein interactions. QLQ has been postulated to be involved in mediating protein interactions ..., and VQ motif-containing protein 15/22
A0A0D2MC48, A0A0D2PE87, A0A0D2PI72, A0A0D2PQP7, A0A0D2QC13, A0A0D2QI19, A0A0D2QP60, A0A0D2R0W5, A0A0D2RGK4, A0A0D2RI45, A0A0D2S8B9, A0A0D2ST78, A0A0D2SWL4, A0A0D2TP85, A0A0D2U0T9, A0A0D2U4Z3, A0A0D2URH9 -> Mixed, incl. VQ motif-containing protein 15/22, and QLQ is named after the conserved Gln, Leu, Gln motif. QLQ is found at the N-terminus of SWI2/SNF2 protein, which has been shown to be involved in protein-protein interactions. QLQ has been postulated to be involved in mediating protein interactions ...
A0A0D2PE87, A0A0D2PQP7, A0A0D2QC13, A0A0D2QI19, A0A0D2R0W5, A0A0D2RGK4, A0A0D2S8B9, A0A0D2ST78, A0A0D2SWL4, A0A0D2TP85, A0A0D2U0T9, A0A0D2URH9 -> Mixed, incl. VQ motif-containing protein 15/22, and QLQ is named after the conserved Gln, Leu, Gln motif. QLQ is found at the N-terminus of SWI2/SNF2 protein, which has been shown to be involved in protein-protein interactions. QLQ has been postulated to be involved in mediating protein interactions ...
A0A0D2PE87, A0A0D2PQP7, A0A0D2QC13, A0A0D2QI19, A0A0D2S8B9 -> Mixed, incl. Ceramidase activity, and Filament-like plant protein
